Organism: Ferrithrix thermotolerans DSM 19514. Proteins placed by automatic annotation (unreviewed entries).

Member: trehalose-phosphatase (EC 3.1.3.12). Genes: SAMN02745225_00642 (A0A1M4TJ33)
  alpha,alpha-trehalose 6-phosphate + H2O = alpha,alpha-trehalose + phosphate [RHEA:23420]

Pathway: trehalose biosynthesis (glycan biosynthesis) in Ferrithrix thermotolerans DSM 19514.
